A KEGG organism pathway
Organism: Candidatus Pseudomonas adelgestsugas (Prokaryotes > Bacteria > other Gammaproteobacteria > Pseudomonas)
The steps and any description are KEGG's general ones. This genome's genes are matched to them by orthology.

Reactions:
- di-trans,poly-cis-Undecaprenyl diphosphate => di-trans,poly-cis-Undecaprenyl phosphate. di-trans,poly-cis-Undecaprenyl diphosphate + H2O <=> di-trans,poly-cis-Undecaprenyl phosphate + Orthophosphate (R05627, EC 3.6.1.27). Catalysed by undecaprenyl-diphosphatase: uppP (C3B55_00481).
- UDP-N-acetyl-alpha-D-glucosamine => UDP-2-acetamido-4-dehydro-2,6-dideoxyglucose. UDP-N-acetyl-alpha-D-glucosamine <=> UDP-2-acetamido-4-dehydro-2,6-dideoxyglucose + H2O (R10266, EC 4.2.1.135). Catalysed by UDP-N-acetylglucosamine 4,6-dehydratase: pglF (C3B55_00685).

The pathway described above: Teichoic acid biosynthesis - Candidatus Pseudomonas adelgestsugas
KEGG pathway pade00552
Class: Metabolism > Glycan biosynthesis and metabolism

Teichoic acids (TAs) are a class of cell surface glycopolymers found in the cell wall of Gram-positive bacteria. They are anionic polymers consisting of glycerol phosphate (GroP) or ribitol phosphate (RboP) repeat units linked by phosphodiester bonds. There are two types of teichoic acids: wall teichoic acid (WTA), which is attached to peptidoglycan by a disaccharide linkage unit, and lipoteichoic acid (LTA), which is attached to the plasma membrane by the Glc-DAG anchor. The repat units of both WTA and LTA may further be modified by glycosyl residues and/or D-alanine esters, generating structural variations.
